Gemmobacter-aquarius (paromita98/RECONSTRUCTION-OF-GENOME-SCALE-METABOLIC-MODEL): acrylate degradation II
Organism: Paragemmobacter aquarius
5 reactions and 4 genes.

reaction | equation | compartment | EC | gene rule | PMID
rxn00674_c0: Propanoate:CoA ligase (AMP-forming) | ATP + CoA + Propionate => PPi + H+ + AMP + Propionyl-CoA | cytosol | 6.2.1.17 | NZ_CP028918_1_2774099_2775967 or NZ_CP028918_1_3220655_3218724 | -
rxn00986_c0: ATP:propanoate adenylyltransferase | ATP + Propionate => PPi + Propionyladenylate | cytosol | 6.2.1.17 | NZ_CP028918_1_2774099_2775967 or NZ_CP028918_1_3220655_3218724 | -
rxn00675_c0: Propionyladenylate:CoA propionyltransferase | CoA + Propionyladenylate => H+ + AMP + Propionyl-CoA | cytosol | 6.2.1.17 | NZ_CP028918_1_2774099_2775967 or NZ_CP028918_1_3220655_3218724 | -
rxn02181_c0: 3-Hydroxypropionyl-CoA hydro-lyase | 3-Hydroxypropanoyl-CoA <=> H2O + Acrylyl-CoA | cytosol | 4.2.1.17 | NZ_CP028918_1_3273665_3275830 | -
rxn00668_c0: propanoyl-CoA:NADP+ 2-oxidoreductase | NADPH + Acrylyl-CoA => NADP + Propionyl-CoA | cytosol | 1.3.1.84 | NZ_CP028918_1_1338625_1337645 | -

Genes: NZ_CP028918_1_1338625_1337645, NZ_CP028918_1_2774099_2775967, NZ_CP028918_1_3220655_3218724, NZ_CP028918_1_3273665_3275830